Triacylglycerol biosynthesis in Penicillium vulpinum

Class: Glycerolipid metabolism. Proteins placed by automatic annotation (unreviewed entries).

Member: diacylglycerol O-acyltransferase (EC 2.3.1.20). Genes: PENVUL_c058G00043 (A0A1V6REW5)
  an acyl-CoA + a 1,2-diacyl-sn-glycerol = a triacyl-sn-glycerol + CoA [RHEA:10868]
